esophageal varix
Mus musculus, Rat Genome Database disease ontology annotations

Dilated blood vessels in the ESOPHAGUS or GASTRIC FUNDUS that shunt blood from the portal circulation (PORTAL SYSTEM) to the systemic venous circulation. Often they are observed in individuals with portal hypertension (HYPERTENSION, PORTAL).

Identifier: DOID:112
Synonyms: bleeding esophageal varices; bleeding oesophageal varices; esophageal and gastric varices; esophageal varices; esophageal varices in disease classified elsewhere, with bleeding; esophageal varices with bleeding
Parent terms: is a portal hypertension; is a esophageal disease; is a vein disease
Evidence codes: ISO sequence orthology

Genes annotated directly (4):
- Dcdc2a (doublecortin domain containing 2a): ISO from ClinVar PMID:25557784
- Sst (somatostatin): ISO from CTD PMID:1385068
- Jag1 (jagged 1): ISO from ClinVar PMID:25741868
- Alb (albumin): ISO PMID:8664482
